Organism: Pluvianellus socialis. Proteins placed by automatic annotation (unreviewed entries).

Member: purine-nucleoside phosphorylase (EC 2.4.2.1). Genes: Pnp (PLUSOC_R05439, A0A7L3D067)
  guanosine + phosphate = alpha-D-ribose 1-phosphate + guanine [RHEA:13233]
  inosine + phosphate = alpha-D-ribose 1-phosphate + hypoxanthine [RHEA:27646]
  2'-deoxyinosine + phosphate = 2-deoxy-alpha-D-ribose 1-phosphate + hypoxanthine [RHEA:27750]
  2'-deoxyguanosine + phosphate = 2-deoxy-alpha-D-ribose 1-phosphate + guanine [RHEA:27738]

Pathway: purine nucleoside salvage (purine metabolism) in Pluvianellus socialis.
